Organism: Kordiimonas lacus. Proteins placed by automatic annotation (unreviewed entries).

Sub-pathway: CoA from (R)-pantothenate
Step 1 of 5: pantothenate kinase (EC 2.7.1.33). Genes: coaX (SAMN04488071_1041, A0A1G6WAT3)
  (R)-pantothenate + ATP = (R)-4'-phosphopantothenate + ADP + H(+) [RHEA:16373]
Step 3 of 5: phosphopantothenoylcysteine decarboxylase (EC 4.1.1.36); phosphopantothenate--cysteine ligase (CTP) (EC 6.3.2.5). Genes: coaBC (SAMN04488071_3469, A0A1G7EIX0)
  N-[(R)-4-phosphopantothenoyl]-L-cysteine + H(+) = (R)-4'-phosphopantetheine + CO2 [RHEA:16793]
  (R)-4'-phosphopantothenate + L-cysteine + CTP = N-[(R)-4-phosphopantothenoyl]-L-cysteine + CMP + diphosphate + H(+) [RHEA:19397]
Step 4 of 5: pantetheine-phosphate adenylyltransferase (EC 2.7.7.3). Genes: coaD (SAMN04488071_1165, A0A1G6WN09)
  (R)-4'-phosphopantetheine + ATP + H(+) = 3'-dephospho-CoA + diphosphate [RHEA:19801]
Step 5 of 5: dephospho-CoA kinase (EC 2.7.1.24). Genes: coaE (SAMN04488071_0273, A0A1G6TL02)
  3'-dephospho-CoA + ATP = ADP + CoA + H(+) [RHEA:18245]

Pathway: coenzyme A biosynthesis (cofactor biosynthesis) in Kordiimonas lacus.
